Fatty acid synthesis in Rudanella lutea DSM 19387 (part 2 of 2)
Subsystem of AGORA2 Rudanella lutea DSM 19387, a genome-scale metabolic model of Rudanella lutea DSM 19387, version 2.01. It holds 142 reactions and 42 genes.

reaction | equation | compartment | EC | gene rule | PMID
3OAR12M14: 12-methyl-3-oxo-tetra-decanoyl-ACPNADP+ oxidoreductase | 12-methyl-3-oxo-tetra-decanoyl-ACP + H+ + NADPH ⇌ 12-methyl-3-hydroxy-tetra-decanoyl-ACP + NADP+ | cytosol | 1.1.1.100 | g.29244.CDS.1889 or g.29244.CDS.826 or g.29244.CDS.3916 or g.29244.CDS.4178 or g.29244.CDS.3429 or g.29244.CDS.2113 or g.29244.CDS.1264 or g.29244.CDS.241 or g.29244.CDS.4013 or g.29244.CDS.3974 or g.29244.CDS.1538 or g.29244.CDS.4175 or g.29244.CDS.2391 or g.29244.CDS.849 or g.29244.CDS.1502 or g.29244.CDS.1553 or g.29244.CDS.169 or g.29244.CDS.2765 or g.29244.CDS.4708 or g.29244.CDS.1762 or g.29244.CDS.3260 or g.29244.CDS.2584 or g.29244.CDS.2160 | -
3HAD12M14: 12-methyl-3-hydroxy-tetra-decanoyl-ACP hydro-lyase | 12-methyl-3-hydroxy-tetra-decanoyl-ACP → 12-methyl-trans-tetra-dec-2-enoyl-ACP + H2O | cytosol | 4.2.1.59 | g.29244.CDS.3329 | -
EAR12M14x: 12-methyl-trans-tetra-dec-2-enoyl-ACPNAD+ oxidoreductase (A-specific) | 12-methyl-trans-tetra-dec-2-enoyl-ACP + H+ + NADH → 12-methyl-tetra-decanoyl-ACP + NAD+ | cytosol | 1.3.1.9 | g.29244.CDS.2733 | -
3OAS12M14: 12-methyl-tetra-decanoyl-ACPmalonyl-[acyl-carrier-protein] C-acyltransferase (decarboxylating) | 12-methyl-tetra-decanoyl-ACP + H+ + Malonyl-[acyl-carrier protein] → 14-methyl-3-oxo-hexa-decanoyl-ACP + acyl carrier protein + CO2 | cytosol | 2.3.1.41 | (g.29244.CDS.4879 or g.29244.CDS.2990 or g.29244.CDS.2661) and g.29244.CDS.3608 | -
3OAR14M16: 14-methyl-3-oxo-hexa-decanoyl-ACPNADP+ oxidoreductase | 14-methyl-3-oxo-hexa-decanoyl-ACP + H+ + NADPH ⇌ 14-methyl-3-hydroxy-hexa-decanoyl-ACP + NADP+ | cytosol | 1.1.1.100 | g.29244.CDS.3260 or g.29244.CDS.2584 or g.29244.CDS.2160 or g.29244.CDS.2765 or g.29244.CDS.4708 or g.29244.CDS.1762 or g.29244.CDS.1553 or g.29244.CDS.169 or g.29244.CDS.1502 or g.29244.CDS.849 or g.29244.CDS.2391 or g.29244.CDS.1538 or g.29244.CDS.4175 or g.29244.CDS.4013 or g.29244.CDS.241 or g.29244.CDS.3974 or g.29244.CDS.826 or g.29244.CDS.1889 or g.29244.CDS.3916 or g.29244.CDS.4178 or g.29244.CDS.3429 or g.29244.CDS.2113 or g.29244.CDS.1264 | -
3HAD14M16: 14-methyl-3-hydroxy-hexa-decanoyl-ACP hydro-lyase | 14-methyl-3-hydroxy-hexa-decanoyl-ACP → 14-methyl-trans-hexa-dec-2-enoyl-ACP + H2O | cytosol | 4.2.1.59 | g.29244.CDS.3329 | -
EAR14M16x: 14-methyl-trans-hexa-dec-2-enoyl-ACPNAD+ oxidoreductase (A-specific) | 14-methyl-trans-hexa-dec-2-enoyl-ACP + H+ + NADH → 14-methyl-hexa-decanoyl-ACP + NAD+ | cytosol | 1.3.1.9 | g.29244.CDS.2733 | -
EAR121x: enoyl-[acyl-carrier-protein] reductase (NADH) (n-C12:1) | H+ + NADH + trans-3-cis-5-dodecenoyl-[acyl-carrier protein] → cis-dodec-5-enoyl-[acyl-carrier protein] (n-C12:1) + NAD+ | cytosol | 1.3.1.9 | - | -
3OAS141: 3-oxoacyl-[acyl-carrier-protein] synthase (n-C14:1) | cis-dodec-5-enoyl-[acyl-carrier protein] (n-C12:1) + H+ + Malonyl-[acyl-carrier protein] → 3-oxo-cis-myristol-7-eoyl-[acyl-carrier protein] + acyl carrier protein + CO2 | cytosol | 2.3.1.41 | - | -
ECOAH12: 3-hydroxyacyl-CoA dehydratase (3-hydroxyisobutyryl-CoA) | 2-Methylprop-2-enoyl-CoA + H2O → (S)-3-Hydroxyisobutyryl-CoA | cytosol | 4.2.1.17 | g.29244.CDS.2711 or g.29244.CDS.1393 | -
ECOAH9: 2-Methylprop-2-enoyl-CoA (2-Methylbut-2-enoyl-CoA) | 2-methylcrotonoyl-CoA(4-) + H2O ⇌ (2S,3S)-3-hydroxy-2-methylbutanoyl-CoA(4-) | cytosol | 4.2.1.17 | (g.29244.CDS.2711 or g.29244.CDS.1393) or (g.29244.CDS.2114 or g.29244.CDS.2379) | -
HACD9: 3-hydroxyacyl-CoA dehydrogenase (2-Methylacetoacetyl-CoA) | (2S,3S)-3-hydroxy-2-methylbutanoyl-CoA(4-) + NAD+ ⇌ 2-methylacetoacetyl-CoA(4-) + H+ + NADH | cytosol | 1.1.1.35 | ((g.29244.CDS.2114 or g.29244.CDS.2379) and (g.29244.CDS.2379 or g.29244.CDS.2114 or g.29244.CDS.1732)) or (g.29244.CDS.1732 or g.29244.CDS.2379 or g.29244.CDS.2114) | -
FACOAL140: fatty-acid--CoA ligase (tetradecanoate) | ATP + CoA + tetradecanoate (n-C14:0) ⇌ AMP + Diphosphate + Tetradecanoyl-CoA (n-C14:0CoA) | cytosol | - | g.29244.CDS.1873 or g.29244.CDS.2878 or g.29244.CDS.2722 or g.29244.CDS.527 | -
FACOAL160i: C160 Fatty Acid Activation | ATP + CoA + Hexadecanoate (n-C16:0) → AMP + Palmitoyl-CoA (n-C16:0CoA) + Diphosphate | cytosol | 6.2.1.3 | g.29244.CDS.2878 or g.29244.CDS.1873 or g.29244.CDS.527 or g.29244.CDS.2722 | -
FACOAL161: Fatty-Acid- Coenzyme A Ligase (Hexadecenoate) | ATP + CoA + Hexadecenoate (n-C16:1) ⇌ AMP + Hexadecenoyl-CoA (n-C16:1CoA) + Diphosphate | cytosol | - | g.29244.CDS.527 or g.29244.CDS.2722 or g.29244.CDS.2878 or g.29244.CDS.1873 | -
FACOAL180i: C180 Fatty Acid Activation | ATP + CoA + octadecanoate (n-C18:0) → AMP + Diphosphate + Stearoyl-CoA (n-C18:0CoA) | cytosol | 6.2.1.3 | g.29244.CDS.2722 or g.29244.CDS.527 or g.29244.CDS.1873 or g.29244.CDS.2878 | -
FACOAL181i: C181 Fatty Acid Activation | ATP + CoA + octadecenoate (n-C18:1) → AMP + Octadecenoyl-CoA (n-C18:1CoA) + Diphosphate | cytosol | 6.2.1.3 | g.29244.CDS.2722 or g.29244.CDS.527 or g.29244.CDS.1873 or g.29244.CDS.2878 | -
FACOALAI15: fatty-acid--CoA ligase (ANTEISO15) | ATP + CoA + Fatty acid (Anteiso-C15:0) ⇌ fa4coa,Anteiso-C15:0 CoA Anteisopentadecanoyl-CoA + AMP + Diphosphate | cytosol | 6.2.1.3 | g.29244.CDS.527 or g.29244.CDS.2722 or g.29244.CDS.2878 or g.29244.CDS.1873 | -
FACOALAI17: fatty-acid--CoA ligase (ANTEISO17) | ATP + CoA + Fatty acid (Anteiso-C17:0) ⇌ fa12coa,Anteiso-C17:0 CoA Anteisoheptadecanoyl-CoA + AMP + Diphosphate | cytosol | 6.2.1.3 | g.29244.CDS.1873 or g.29244.CDS.2878 or g.29244.CDS.2722 or g.29244.CDS.527 | -
FACOALI14: fatty-acid--CoA ligase (ISO14) | ATP + CoA + Fatty acid (Iso-C14:0) ⇌ AMP + fa1coa,Iso-C14:0 CoA Isotetradecanoyl-CoA + Diphosphate | cytosol | 6.2.1.3 | g.29244.CDS.1873 or g.29244.CDS.2878 or g.29244.CDS.2722 or g.29244.CDS.527 | -
FACOALI15: fatty-acid--CoA ligase (ISO15) | ATP + CoA + Fatty acid (Iso-C15:0) ⇌ AMP + fa3coa,Iso-C15:0 CoA Isopentadecanoyl-CoA + Diphosphate | cytosol | 6.2.1.3 | g.29244.CDS.2722 or g.29244.CDS.527 or g.29244.CDS.1873 or g.29244.CDS.2878 | -
FACOALI16: fatty-acid--CoA ligase (ISO16) | ATP + CoA + Fatty acid (iso-C16:0) ⇌ AMP + fa6coa,Iso-C16:0 CoA Isohexadecanoyl-CoA + Diphosphate | cytosol | 6.2.1.3 | g.29244.CDS.527 or g.29244.CDS.2722 or g.29244.CDS.2878 or g.29244.CDS.1873 | -
FACOALI17: fatty-acid--CoA ligase (ISO17) | ATP + CoA + Fatty acid (Iso-C17:0) ⇌ AMP + fa11coa, Iso-C17:0 CoA Isoheptadecanoyl-CoA + Diphosphate | cytosol | 6.2.1.3 | g.29244.CDS.2878 or g.29244.CDS.1873 or g.29244.CDS.527 or g.29244.CDS.2722 | -
HACD1: 3-hydroxyacyl-CoA dehydrogenase (acetoacetyl-CoA) | Acetoacetyl-CoA + H+ + NADH ⇌ (S)-3-hydroxybutanoyl-CoA(4-) + NAD+ | cytosol | 1.1.1.35 | ((g.29244.CDS.2379 or g.29244.CDS.2114) and (g.29244.CDS.2379 or g.29244.CDS.2114 or g.29244.CDS.1732)) or (g.29244.CDS.2114 or g.29244.CDS.2379 or g.29244.CDS.1732) | -
ECOAH1: 3-hydroxyacyl-CoA dehydratase (3-hydroxybutanoyl-CoA) | (S)-3-hydroxybutanoyl-CoA(4-) ⇌ crotonoyl-CoA(4-) + H2O | cytosol | 4.2.1.17 | g.29244.CDS.1393 or g.29244.CDS.2711 | -
HACD2: 3-hydroxyacyl-CoA dehydrogenase (3-oxohexanoyl-CoA) | 3-Oxohexanoyl-CoA + H+ + NADH ⇌ (S)-3-Hydroxyhexanoyl-CoA + NAD+ | cytosol | 1.1.1.35 | ((g.29244.CDS.2379 or g.29244.CDS.2114) and (g.29244.CDS.2114 or g.29244.CDS.2379 or g.29244.CDS.1732)) or (g.29244.CDS.1732 or g.29244.CDS.2114 or g.29244.CDS.2379) | -
HACD3: 3-hydroxyacyl-CoA dehydrogenase (3-oxooctanoyl-CoA) | 3-Oxooctanoyl-CoA + H+ + NADH ⇌ (S)-3-Hydroxyoctanoyl-CoA + NAD+ | cytosol | 1.1.1.35 | ((g.29244.CDS.2379 or g.29244.CDS.2114) and (g.29244.CDS.2379 or g.29244.CDS.2114 or g.29244.CDS.1732)) or (g.29244.CDS.2114 or g.29244.CDS.2379 or g.29244.CDS.1732) | -
ECOAH3: 3-hydroxyacyl-CoA dehydratase (3-hydroxyoctanoyl-CoA) | (S)-3-Hydroxyoctanoyl-CoA ⇌ H2O + trans-Oct-2-enoyl-CoA | cytosol | 4.2.1.17 | g.29244.CDS.2711 or g.29244.CDS.1393 | -
ACOAD3rev: acyl-CoA dehydrogenase (octanoyl-CoA), reversed | H+ + NADH + trans-Oct-2-enoyl-CoA → NAD+ + Octanoyl-CoA (n-C8:0CoA) | cytosol | 1.3.8.7, 1.3.8.8 | g.29244.CDS.512 or g.29244.CDS.2258 or g.29244.CDS.2540 | -
HACD4: 3-hydroxyacyl-CoA dehydrogenase (3-oxodecanoyl-CoA) | 3-Oxodecanoyl-CoA + H+ + NADH ⇌ (S)-3-Hydroxydecanoyl-CoA + NAD+ | cytosol | 1.1.1.35 | ((g.29244.CDS.1732 or g.29244.CDS.2114 or g.29244.CDS.2379) and (g.29244.CDS.2114 or g.29244.CDS.2379)) or (g.29244.CDS.2379 or g.29244.CDS.2114 or g.29244.CDS.1732) | -
ECOAH4: 3-hydroxyacyl-CoA dehydratase (3-hydroxydecanoyl-CoA) | (S)-3-Hydroxydecanoyl-CoA ⇌ trans-Dec-2-enoyl-CoA + H2O | cytosol | 4.2.1.17 | g.29244.CDS.1393 or g.29244.CDS.2711 | -
ACOAD4rev: acyl-CoA dehydrogenase (decanoyl-CoA), reversed | trans-Dec-2-enoyl-CoA + H+ + NADH → Decanoyl-CoA (n-C10:0CoA) + NAD+ | cytosol | 1.3.8.7, 1.3.8.8 | g.29244.CDS.512 or g.29244.CDS.2540 or g.29244.CDS.2258 | -
HACD5: 3-hydroxyacyl-CoA dehydrogenase (3-oxododecanoyl-CoA) | 3-Oxododecanoyl-CoA + H+ + NADH ⇌ (S)-3-Hydroxydodecanoyl-CoA + NAD+ | cytosol | 1.1.1.35 | ((g.29244.CDS.1732 or g.29244.CDS.2114 or g.29244.CDS.2379) and (g.29244.CDS.2379 or g.29244.CDS.2114)) or (g.29244.CDS.1732 or g.29244.CDS.2379 or g.29244.CDS.2114) | -
ECOAH5: 3-hydroxyacyl-CoA dehydratase (3-hydroxydodecanoyl-CoA) | (S)-3-Hydroxydodecanoyl-CoA ⇌ trans-Dodec-2-enoyl-CoA + H2O | cytosol | 4.2.1.17 | g.29244.CDS.1393 or g.29244.CDS.2711 | -
ACOAD5rev: acyl-CoA dehydrogenase (dodecanoyl-CoA), reversed | trans-Dodec-2-enoyl-CoA + H+ + NADH → Dodecanoyl-CoA (n-C12:0CoA) + NAD+ | cytosol | 1.3.8.7, 1.3.8.8 | g.29244.CDS.2540 or g.29244.CDS.2258 or g.29244.CDS.512 | -
HACD6: 3-hydroxyacyl-CoA dehydrogenase (3-oxotetradecanoyl-CoA) | 3-Oxotetradecanoyl-CoA + H+ + NADH ⇌ (S)-3-Hydroxytetradecanoyl-CoA + NAD+ | cytosol | 1.1.1.35 | ((g.29244.CDS.2114 or g.29244.CDS.2379) and (g.29244.CDS.1732 or g.29244.CDS.2114 or g.29244.CDS.2379)) or (g.29244.CDS.2114 or g.29244.CDS.2379 or g.29244.CDS.1732) | -
ECOAH6: 3-hydroxyacyl-CoA dehydratase (3-hydroxytetradecanoyl-CoA) | (S)-3-Hydroxytetradecanoyl-CoA ⇌ H2O + trans-Tetradec-2-enoyl-CoA | cytosol | 4.2.1.17 | g.29244.CDS.2711 or g.29244.CDS.1393 | -
ACOAD6rev: acyl-CoA dehydrogenase (tetradecanoyl-CoA), reversed | H+ + NADH + trans-Tetradec-2-enoyl-CoA → NAD+ + Tetradecanoyl-CoA (n-C14:0CoA) | cytosol | 1.3.8.7, 1.3.8.8 | g.29244.CDS.2258 or g.29244.CDS.2540 or g.29244.CDS.512 | -
HACD7: 3-hydroxyacyl-CoA dehydrogenase (3-oxohexadecanoyl-CoA) | 3-oxopalmitoyl-CoA(4-) + H+ + NADH ⇌ (S)-3-Hydroxyhexadecanoyl-CoA + NAD+ | cytosol | 1.1.1.35 | ((g.29244.CDS.2379 or g.29244.CDS.2114 or g.29244.CDS.1732) and (g.29244.CDS.2114 or g.29244.CDS.2379)) or (g.29244.CDS.1732 or g.29244.CDS.2379 or g.29244.CDS.2114) | -
ECOAH7: 3-hydroxyacyl-CoA dehydratase (3-hydroxyhexadecanoyl-CoA) | (S)-3-Hydroxyhexadecanoyl-CoA ⇌ H2O + trans-Hexadec-2-enoyl-CoA | cytosol | 4.2.1.17 | g.29244.CDS.1393 or g.29244.CDS.2711 | -
ACOAD7i: acyl-CoA dehydrogenase (hexadecanoyl-CoA), irreversible | H+ + trans-Hexadec-2-enoyl-CoA + NADH → NAD+ + Palmitoyl-CoA (n-C16:0CoA) | cytosol | 1.3.8.7, 1.3.8.8 | g.29244.CDS.2540 or g.29244.CDS.2258 or g.29244.CDS.512 | -
HADPCOADH3: 3-hydroxyadipyl-CoA dehydrogenase (NADH) | (3S)-3-Hydroxyadipyl-CoA + NAD+ → H+ + NADH + 3-Oxoadipyl-CoA | cytosol | 1.1.1.35 | ((g.29244.CDS.2114 or g.29244.CDS.2379 or g.29244.CDS.1732) and (g.29244.CDS.2379 or g.29244.CDS.2114)) or (g.29244.CDS.2114 or g.29244.CDS.2379 or g.29244.CDS.1732) | -
KAS14: beta-ketoacyl-ACP synthase | Acetyl-ACP + H+ + Malonyl-[acyl-carrier protein] → acyl carrier protein + Acetoacetyl-ACP + CO2 | cytosol | 2.3.1.41 | ((g.29244.CDS.2661 or g.29244.CDS.2990 or g.29244.CDS.4879) and g.29244.CDS.3608) or g.29244.CDS.3403 | -
3OAR40: 3-oxoacyl-[acyl-carrier-protein] reductase (n-C4:0) | Acetoacetyl-ACP + H+ + NADPH ⇌ (3R)-3-Hydroxyacyl-[acyl-carrier protein] + NADP+ | cytosol | 1.1.1.100 | g.29244.CDS.3260 or g.29244.CDS.2584 or g.29244.CDS.2160 or g.29244.CDS.2765 or g.29244.CDS.4708 or g.29244.CDS.1762 or g.29244.CDS.1553 or g.29244.CDS.169 or g.29244.CDS.1502 or g.29244.CDS.849 or g.29244.CDS.2391 or g.29244.CDS.4175 or g.29244.CDS.1538 or g.29244.CDS.4013 or g.29244.CDS.241 or g.29244.CDS.3974 or g.29244.CDS.1889 or g.29244.CDS.826 or g.29244.CDS.3916 or g.29244.CDS.4178 or g.29244.CDS.2113 or g.29244.CDS.1264 or g.29244.CDS.3429 | -
3HAD40: 3-hydroxyacyl-[acyl-carrier-protein] dehydratase (n-C4:0) | (3R)-3-Hydroxyacyl-[acyl-carrier protein] → But-2-enoyl-[acyl-carrier protein] + H2O | cytosol | 4.2.1.59 | g.29244.CDS.3329 | -
EAR40x: enoyl-[acyl-carrier-protein] reductase (NADH) (n-C4:0) | But-2-enoyl-[acyl-carrier protein] + H+ + NADH → Butyryl-ACP (n-C4:0ACP) + NAD+ | cytosol | 1.3.1.9 | g.29244.CDS.2733 | -
3OAS60: 3-oxoacyl-[acyl-carrier-protein] synthase (n-C6:0) | Butyryl-ACP (n-C4:0ACP) + H+ + Malonyl-[acyl-carrier protein] → 3-Oxohexanoyl-[acyl-carrier protein] + acyl carrier protein + CO2 | cytosol | 2.3.1.41 | (g.29244.CDS.3608 and (g.29244.CDS.2661 or g.29244.CDS.2990 or g.29244.CDS.4879)) or g.29244.CDS.3403 | -
3OAR60: 3-oxoacyl-[acyl-carrier-protein] reductase (n-C6:0) | 3-Oxohexanoyl-[acyl-carrier protein] + H+ + NADPH ⇌ (R)-3-Hydroxyhexanoyl-[acyl-carrier protein] + NADP+ | cytosol | 1.1.1.100 | g.29244.CDS.1502 or g.29244.CDS.849 or g.29244.CDS.169 or g.29244.CDS.1553 or g.29244.CDS.4708 or g.29244.CDS.1762 or g.29244.CDS.2765 or g.29244.CDS.2584 or g.29244.CDS.2160 or g.29244.CDS.3260 or g.29244.CDS.2113 or g.29244.CDS.1264 or g.29244.CDS.3429 or g.29244.CDS.826 or g.29244.CDS.1889 or g.29244.CDS.3916 or g.29244.CDS.4178 or g.29244.CDS.3974 or g.29244.CDS.4013 or g.29244.CDS.241 or g.29244.CDS.1538 or g.29244.CDS.4175 or g.29244.CDS.2391 | -
3HAD60: 3-hydroxyacyl-[acyl-carrier-protein] dehydratase (n-C6:0) | (R)-3-Hydroxyhexanoyl-[acyl-carrier protein] → H2O + trans-Hex-2-enoyl-[acyl-carrier protein] | cytosol | 4.2.1.59 | g.29244.CDS.3329 | -
EAR60x: enoyl-[acyl-carrier-protein] reductase (NADH) (n-C6:0) | H+ + NADH + trans-Hex-2-enoyl-[acyl-carrier protein] → Hexanoyl-ACP (n-C6:0ACP) + NAD+ | cytosol | 1.3.1.9 | g.29244.CDS.2733 | -
3OAS80: 3-oxoacyl-[acyl-carrier-protein] synthase (n-C8:0) | H+ + Hexanoyl-ACP (n-C6:0ACP) + Malonyl-[acyl-carrier protein] → 3-Oxooctanoyl-[acyl-carrier protein] + acyl carrier protein + CO2 | cytosol | 2.3.1.41 | (g.29244.CDS.3608 and (g.29244.CDS.2661 or g.29244.CDS.2990 or g.29244.CDS.4879)) or g.29244.CDS.3403 | -
3OAR80: 3-oxoacyl-[acyl-carrier-protein] reductase (n-C8:0) | 3-Oxooctanoyl-[acyl-carrier protein] + H+ + NADPH ⇌ (R)-3-Hydroxyoctanoyl-[acyl-carrier protein] + NADP+ | cytosol | 1.1.1.100 | g.29244.CDS.2113 or g.29244.CDS.3429 or g.29244.CDS.1264 or g.29244.CDS.4178 or g.29244.CDS.3916 or g.29244.CDS.826 or g.29244.CDS.1889 or g.29244.CDS.3974 or g.29244.CDS.241 or g.29244.CDS.4013 or g.29244.CDS.1538 or g.29244.CDS.4175 or g.29244.CDS.2391 or g.29244.CDS.1502 or g.29244.CDS.849 or g.29244.CDS.169 or g.29244.CDS.1553 or g.29244.CDS.1762 or g.29244.CDS.4708 or g.29244.CDS.2765 or g.29244.CDS.2160 or g.29244.CDS.2584 or g.29244.CDS.3260 | -
3HAD80: 3-hydroxyacyl-[acyl-carrier-protein] dehydratase (n-C8:0) | (R)-3-Hydroxyoctanoyl-[acyl-carrier protein] → H2O + trans-Oct-2-enoyl-[acyl-carrier protein] | cytosol | 4.2.1.59 | g.29244.CDS.3329 | -
EAR80x: enoyl-[acyl-carrier-protein] reductase (NADH) (n-C8:0) | H+ + NADH + trans-Oct-2-enoyl-[acyl-carrier protein] → NAD+ + Octanoyl-ACP (n-C8:0ACP) | cytosol | 1.3.1.9 | g.29244.CDS.2733 | -
3OAS100: 3-oxoacyl-[acyl-carrier-protein] synthase (n-C10:0) | H+ + Malonyl-[acyl-carrier protein] + Octanoyl-ACP (n-C8:0ACP) → 3-Oxodecanoyl-[acyl-carrier protein] + acyl carrier protein + CO2 | cytosol | 2.3.1.41 | ((g.29244.CDS.4879 or g.29244.CDS.2990 or g.29244.CDS.2661) and g.29244.CDS.3608) or g.29244.CDS.3403 | -
3OAR100: 3-oxoacyl-[acyl-carrier-protein] reductase (n-C10:0) | 3-Oxodecanoyl-[acyl-carrier protein] + H+ + NADPH ⇌ (R)-3-Hydroxydecanoyl-[acyl-carrier protein] + NADP+ | cytosol | 1.1.1.100 | g.29244.CDS.1538 or g.29244.CDS.4175 or g.29244.CDS.2391 or g.29244.CDS.826 or g.29244.CDS.1889 or g.29244.CDS.4178 or g.29244.CDS.3916 or g.29244.CDS.2113 or g.29244.CDS.1264 or g.29244.CDS.3429 or g.29244.CDS.241 or g.29244.CDS.4013 or g.29244.CDS.3974 or g.29244.CDS.2765 or g.29244.CDS.4708 or g.29244.CDS.1762 or g.29244.CDS.3260 or g.29244.CDS.2584 or g.29244.CDS.2160 or g.29244.CDS.1502 or g.29244.CDS.849 or g.29244.CDS.1553 or g.29244.CDS.169 | -
3HAD100: 3-hydroxyacyl-[acyl-carrier-protein] dehydratase (n-C10:0) | (R)-3-Hydroxydecanoyl-[acyl-carrier protein] → H2O + trans-Dec-2-enoyl-[acyl-carrier protein] | cytosol | 4.2.1.59 | g.29244.CDS.3329 | -
EAR100x: enoyl-[acyl-carrier-protein] reductase (NADH) (n-C10:0) | H+ + NADH + trans-Dec-2-enoyl-[acyl-carrier protein] → Decanoyl-ACP (n-C10:0ACP) + NAD+ | cytosol | 1.3.1.9 | g.29244.CDS.2733 | -
3OAS120: 3-oxoacyl-[acyl-carrier-protein] synthase (n-C12:0) | Decanoyl-ACP (n-C10:0ACP) + H+ + Malonyl-[acyl-carrier protein] → 3-Oxododecanoyl-[acyl-carrier protein] + acyl carrier protein + CO2 | cytosol | 2.3.1.41 | ((g.29244.CDS.2990 or g.29244.CDS.4879 or g.29244.CDS.2661) and g.29244.CDS.3608) or g.29244.CDS.3403 | -
3OAR120: 3-oxoacyl-[acyl-carrier-protein] reductase (n-C12:0) | 3-Oxododecanoyl-[acyl-carrier protein] + H+ + NADPH ⇌ (R)-3-Hydroxydodecanoyl-[acyl-carrier protein] + NADP+ | cytosol | 1.1.1.100 | g.29244.CDS.2765 or g.29244.CDS.4708 or g.29244.CDS.1762 or g.29244.CDS.3260 or g.29244.CDS.2584 or g.29244.CDS.2160 or g.29244.CDS.849 or g.29244.CDS.1502 or g.29244.CDS.1553 or g.29244.CDS.169 or g.29244.CDS.1538 or g.29244.CDS.4175 or g.29244.CDS.2391 or g.29244.CDS.826 or g.29244.CDS.1889 or g.29244.CDS.3916 or g.29244.CDS.4178 or g.29244.CDS.3429 or g.29244.CDS.2113 or g.29244.CDS.1264 or g.29244.CDS.4013 or g.29244.CDS.241 or g.29244.CDS.3974 | -
3HAD120: 3-hydroxyacyl-[acyl-carrier-protein] dehydratase (n-C12:0) | (R)-3-Hydroxydodecanoyl-[acyl-carrier protein] → H2O + trans-Dodec-2-enoyl-[acyl-carrier protein] | cytosol | 4.2.1.59 | g.29244.CDS.3329 | -
EAR120x: enoyl-[acyl-carrier-protein] reductase (NADH) (n-C12:0) | H+ + NADH + trans-Dodec-2-enoyl-[acyl-carrier protein] → Dodecanoyl-ACP (n-C12:0ACP) + NAD+ | cytosol | 1.3.1.9 | g.29244.CDS.2733 | -
3OAS140: 3-oxoacyl-[acyl-carrier-protein] synthase (n-C14:0) | Dodecanoyl-ACP (n-C12:0ACP) + H+ + Malonyl-[acyl-carrier protein] → 3-Oxotetradecanoyl-[acyl-carrier protein] + acyl carrier protein + CO2 | cytosol | 2.3.1.41 | ((g.29244.CDS.2990 or g.29244.CDS.4879 or g.29244.CDS.2661) and g.29244.CDS.3608) or g.29244.CDS.3403 | -
3OAR140: 3-oxoacyl-[acyl-carrier-protein] reductase (n-C14:0) | 3-Oxotetradecanoyl-[acyl-carrier protein] + H+ + NADPH ⇌ (R)-3-Hydroxytetradecanoyl-[acyl-carrier protein] + NADP+ | cytosol | 1.1.1.100 | g.29244.CDS.1762 or g.29244.CDS.4708 or g.29244.CDS.2765 or g.29244.CDS.2160 or g.29244.CDS.2584 or g.29244.CDS.3260 or g.29244.CDS.1502 or g.29244.CDS.849 or g.29244.CDS.169 or g.29244.CDS.1553 or g.29244.CDS.1538 or g.29244.CDS.4175 or g.29244.CDS.2391 or g.29244.CDS.2113 or g.29244.CDS.3429 or g.29244.CDS.1264 or g.29244.CDS.3916 or g.29244.CDS.4178 or g.29244.CDS.826 or g.29244.CDS.1889 or g.29244.CDS.3974 or g.29244.CDS.4013 or g.29244.CDS.241 | -
3HAD140: 3-hydroxyacyl-[acyl-carrier-protein] dehydratase (n-C14:0) | (R)-3-Hydroxytetradecanoyl-[acyl-carrier protein] → H2O + trans-Tetradec-2-enoyl-[acyl-carrier protein] | cytosol | 4.2.1.59 | g.29244.CDS.3329 | -
EAR140x: enoyl-[acyl-carrier-protein] reductase (NADH) (n-C14:0) | H+ + NADH + trans-Tetradec-2-enoyl-[acyl-carrier protein] → Myristoyl-ACP (n-C14:0ACP) + NAD+ | cytosol | 1.3.1.9 | g.29244.CDS.2733 | -
3OAS160: 3-oxoacyl-[acyl-carrier-protein] synthase (n-C16:0) | H+ + Malonyl-[acyl-carrier protein] + Myristoyl-ACP (n-C14:0ACP) → 3-Oxohexadecanoyl-[acyl-carrier protein] + acyl carrier protein + CO2 | cytosol | 2.3.1.41 | ((g.29244.CDS.4879 or g.29244.CDS.2990 or g.29244.CDS.2661) and g.29244.CDS.3608) or g.29244.CDS.3403 | -
3OAR160: 3-oxoacyl-[acyl-carrier-protein] reductase (n-C16:0) | 3-Oxohexadecanoyl-[acyl-carrier protein] + H+ + NADPH ⇌ R-3-hydroxypalmitoyl-[acyl-carrier protein] + NADP+ | cytosol | 1.1.1.100 | g.29244.CDS.4013 or g.29244.CDS.241 or g.29244.CDS.3974 or g.29244.CDS.826 or g.29244.CDS.1889 or g.29244.CDS.3916 or g.29244.CDS.4178 or g.29244.CDS.3429 or g.29244.CDS.2113 or g.29244.CDS.1264 or g.29244.CDS.2391 or g.29244.CDS.4175 or g.29244.CDS.1538 or g.29244.CDS.1553 or g.29244.CDS.169 or g.29244.CDS.849 or g.29244.CDS.1502 or g.29244.CDS.3260 or g.29244.CDS.2584 or g.29244.CDS.2160 or g.29244.CDS.2765 or g.29244.CDS.4708 or g.29244.CDS.1762 | -
3HAD160: 3-hydroxyacyl-[acyl-carrier-protein] dehydratase (n-C16:0) | R-3-hydroxypalmitoyl-[acyl-carrier protein] → H2O + trans-Hexadec-2-enoyl-[acyl-carrier protein] | cytosol | 4.2.1.59 | g.29244.CDS.3329 | -
EAR160x: enoyl-[acyl-carrier-protein] reductase (NADH) (n-C16:0) | H+ + NADH + trans-Hexadec-2-enoyl-[acyl-carrier protein] → NAD+ + Palmitoyl-ACP (n-C16:0ACP) | cytosol | 1.3.1.9 | g.29244.CDS.2733 | -
3OAS180: 3-oxoacyl-[acyl-carrier-protein] synthase (n-C18:0) | H+ + Malonyl-[acyl-carrier protein] + Palmitoyl-ACP (n-C16:0ACP) → 3-Oxooctadecanoyl-[acyl-carrier protein] + acyl carrier protein + CO2 | cytosol | 2.3.1.41 | (g.29244.CDS.2661 or g.29244.CDS.4879 or g.29244.CDS.2990) and g.29244.CDS.3608 | -
3OAR180: 3-oxoacyl-[acyl-carrier-protein] reductase (n-C18:0) | 3-Oxooctadecanoyl-[acyl-carrier protein] + H+ + NADPH ⇌ (R)-3-Hydroxyoctadecanoyl-[acyl-carrier protein] + NADP+ | cytosol | 1.1.1.100 | g.29244.CDS.849 or g.29244.CDS.1502 or g.29244.CDS.1553 or g.29244.CDS.169 or g.29244.CDS.2765 or g.29244.CDS.4708 or g.29244.CDS.1762 or g.29244.CDS.3260 or g.29244.CDS.2584 or g.29244.CDS.2160 or g.29244.CDS.1889 or g.29244.CDS.826 or g.29244.CDS.4178 or g.29244.CDS.3916 or g.29244.CDS.2113 or g.29244.CDS.3429 or g.29244.CDS.1264 or g.29244.CDS.4013 or g.29244.CDS.241 or g.29244.CDS.3974 or g.29244.CDS.1538 or g.29244.CDS.4175 or g.29244.CDS.2391 | -
3HAD180: 3-hydroxyacyl-[acyl-carrier-protein] dehydratase (n-C18:0) | (R)-3-Hydroxyoctadecanoyl-[acyl-carrier protein] → H2O + trans-octadec-2-enoyl-[acyl-carrier protein] | cytosol | 4.2.1.59 | g.29244.CDS.3329 | -
EAR180x: enoyl-[acyl-carrier-protein] reductase (NADH) (n-C18:0) | H+ + NADH + trans-octadec-2-enoyl-[acyl-carrier protein] → NAD+ + Octadecanoyl-ACP (n-C18:0ACP) | cytosol | 1.3.1.9 | g.29244.CDS.2733 | -